Organism: Chlamydomonas reinhardtii
Source: MapMan bin assignment (MapMan 3, JGI v5.5)

Callose;protein (6):
- CHLRE_01g052800v5 (uncharacterized protein)
- CHLRE_02g111500v5 (uncharacterized protein)
- CHLRE_06g287400v5 (uncharacterized protein)
- CHLRE_17g709500v5 (uncharacterized protein)
- CHLRE_06g287450v5 (uncharacterized protein)
- CHLRE_09g395695v5 (uncharacterized protein)

MapMan bin: cell > cycle;cell > division;signalling > MAP kinases;minor CHO metabolism
Parent bin: cell > cycle;cell > division;signalling
Child terms with annotated genes: cell > cycle;cell > division;signalling > MAP kinases;minor CHO metabolism > callose;protein (6)
